Pathway: Amino sugar and nucleotide sugar metabolism - Fusobacterium pseudoperiodonticum
KEGG pathway fpd00520
Organism: Fusobacterium pseudoperiodonticum (Prokaryotes > Bacteria > Fusobacteriota > Fusobacterium)
Projected from a reference pathway through KEGG orthologs, so not all of it need apply to this organism.
Class: Metabolism > Glycan biosynthesis and metabolism

## UDP-MurNAc biosynthesis, Fru-6P => UDP-MurNAc (module M00995, complete in this genome)
(1) D-Fructose 6-phosphate => D-Glucosamine 6-phosphate. L-Glutamine + D-Fructose 6-phosphate <=> L-Glutamate + D-Glucosamine 6-phosphate (R00768, EC 2.6.1.16). Catalysed by glutamine---fructose-6-phosphate transaminase (isomerizing): glmS (CTM68_06520).
(2) D-Glucosamine 6-phosphate <=> alpha-D-Glucosamine 1-phosphate. alpha-D-Glucosamine 1-phosphate <=> D-Glucosamine 6-phosphate (R02060, EC 5.4.2.10). Catalysed by phosphoglucosamine mutase: CTM68_08325.
(3) alpha-D-Glucosamine 1-phosphate => N-Acetyl-alpha-D-glucosamine 1-phosphate. Acetyl-CoA + alpha-D-Glucosamine 1-phosphate <=> CoA + N-Acetyl-alpha-D-glucosamine 1-phosphate (R05332, EC 2.3.1.157). Catalysed by bifunctional UDP-N-acetylglucosamine pyrophosphorylase / glucosamine-1-phosphate N-acetyltransferase: glmU (CTM68_05700).
(4) N-Acetyl-alpha-D-glucosamine 1-phosphate => UDP-N-acetyl-alpha-D-glucosamine. UTP + N-Acetyl-alpha-D-glucosamine 1-phosphate <=> Diphosphate + UDP-N-acetyl-alpha-D-glucosamine (R00416, EC 2.7.7.23). Catalysed by bifunctional UDP-N-acetylglucosamine pyrophosphorylase / glucosamine-1-phosphate N-acetyltransferase: glmU.
(5) UDP-N-acetyl-alpha-D-glucosamine => UDP-N-acetyl-3-(1-carboxyvinyl)-D-glucosamine. Phosphoenolpyruvate + UDP-N-acetyl-alpha-D-glucosamine <=> UDP-N-acetyl-3-(1-carboxyvinyl)-D-glucosamine + Orthophosphate (R00660, EC 2.5.1.7). Catalysed by UDP-N-acetylglucosamine 1-carboxyvinyltransferase: murA (CTM68_07275).
(6) UDP-N-acetyl-3-(1-carboxyvinyl)-D-glucosamine => UDP-N-acetylmuramate. UDP-N-acetylmuramate + NAD+ <=> UDP-N-acetyl-3-(1-carboxyvinyl)-D-glucosamine + NADH + H+ (R03191, EC 1.3.1.98). Catalysed by UDP-N-acetylmuramate dehydrogenase: CTM68_06235. Alternatively: UDP-N-acetylmuramate + NADP+ <=> UDP-N-acetyl-3-(1-carboxyvinyl)-D-glucosamine + NADPH + H+ (R03192, EC 1.3.1.98). Catalysed by UDP-N-acetylmuramate dehydrogenase: CTM68_06235.

## UDP-Glc biosynthesis, Glc => UDP-Glc (module M00549, complete in this genome)
(1) alpha-D-Glucose => alpha-D-Glucose 6-phosphate. ATP + alpha-D-Glucose <=> ADP + alpha-D-Glucose 6-phosphate (R01786, EC 2.7.1.2). Catalysed by glucokinase: CTM68_09445.
(2) alpha-D-Glucose 6-phosphate <=> D-Glucose 1-phosphate. D-Glucose 1-phosphate <=> alpha-D-Glucose 6-phosphate (R00959, EC 5.4.2.2). Catalysed by phosphoglucomutase: CTM68_00790.
(3) D-Glucose 1-phosphate <=> UDP-glucose. UTP + D-Glucose 1-phosphate <=> Diphosphate + UDP-glucose (R00289, EC 2.7.7.9). Catalysed by UTP--glucose-1-phosphate uridylyltransferase: galU (CTM68_07440), galU (CTM68_10505).

## UDP-Gal biosynthesis, Gal => UDP-Gal (module M00554, complete in this genome)
(1) alpha-D-Galactose => alpha-D-Galactose 1-phosphate. ATP + alpha-D-Galactose <=> ADP + alpha-D-Galactose 1-phosphate (R01092, EC 2.7.1.6). Catalysed by galactokinase: CTM68_03835.
(2) alpha-D-Galactose 1-phosphate <=> UDP-alpha-D-galactose. UDP-glucose + alpha-D-Galactose 1-phosphate <=> D-Glucose 1-phosphate + UDP-alpha-D-galactose (R00955, EC 2.7.7.12). Catalysed by UDPglucose--hexose-1-phosphate uridylyltransferase: CTM68_03840.

## Further reactions
  UDP-glucose <=> UDP-alpha-D-galactose (R00291, EC 5.1.3.2). Catalysed by UDP-glucose 4-epimerase: galE (CTM68_03845).
  D-Glucosamine 6-phosphate => D-Fructose 6-phosphate. D-Glucosamine 6-phosphate + H2O <=> D-Fructose 6-phosphate + Ammonia (R00765, EC 3.5.99.6). Catalysed by glucosamine-6-phosphate deaminase: CTM68_00170.
  N-Acetyl-D-glucosamine 6-phosphate => D-Glucosamine 6-phosphate. N-Acetyl-D-glucosamine 6-phosphate + H2O <=> D-Glucosamine 6-phosphate + Acetate (R02059, EC 3.5.1.25). Catalysed by N-acetylglucosamine-6-phosphate deacetylase: nagA (CTM68_10645).
  N-Acetyl-D-glucosamine => N-Acetyl-D-glucosamine 6-phosphate. Protein N(pi)-phospho-L-histidine + N-Acetyl-D-glucosamine <=> Protein histidine + N-Acetyl-D-glucosamine 6-phosphate (R05199, EC 2.7.1.193). Catalysed by sugar PTS system EIIA component: CTM68_07055; N-acetylglucosamine PTS system EIICBA or EIICB component: CTM68_05740.
  N-Acetylmuramate => N-Acetylmuramic acid 6-phosphate. N-Acetylmuramate + Protein N(pi)-phospho-L-histidine <=> N-Acetylmuramic acid 6-phosphate + Protein histidine (R08559, EC 2.7.1.192). Catalysed by sugar PTS system EIIA component: CTM68_07055.
  alpha-D-Glucose 6-phosphate <=> beta-D-Fructose 6-phosphate (R02740, EC 5.3.1.9). Catalysed by glucose-6-phosphate isomerase: CTM68_05325.
  alpha-D-Glucose 6-phosphate <=> D-Fructose 6-phosphate (R13199, EC 5.3.1.9). Catalysed by glucose-6-phosphate isomerase: CTM68_05325.
  D-Glucose 1-phosphate <=> ADP-glucose. ATP + D-Glucose 1-phosphate <=> Diphosphate + ADP-glucose (R00948, EC 2.7.7.27). Catalysed by glucose-1-phosphate adenylyltransferase: CTM68_09655, glgD (CTM68_09660).
  D-Glucose => alpha-D-Glucose 6-phosphate. Protein N(pi)-phospho-L-histidine + D-Glucose <=> Protein histidine + alpha-D-Glucose 6-phosphate (R02738, EC 2.7.1.199). Catalysed by sugar PTS system EIIA component: CTM68_07055.

## Modules complete in this genome
  UDP-Glc biosynthesis, Glc => UDP-Glc (M00549)
  UDP-Gal biosynthesis, Gal => UDP-Gal (M00554)
  UDP-GlcNAc biosynthesis, prokaryotes, Fru-6P => UDP-GlcNAc (M00909)
  UDP-MurNAc biosynthesis, Fru-6P => UDP-MurNAc (M00995)
